A KEGG organism pathway
Organism: Paucibacter sediminis (Prokaryotes > Bacteria > Betaproteobacteria > Roseateles)
The steps and any description are KEGG's general ones. This genome's genes are matched to them by orthology.
Only part of this genome's gene assignments is listed here.

[Interactions and regulation (reference wiring, genes placed by orthology)]
  Cobamide coenzyme activates scpA.
  Cobamide coenzyme binds meaB.
  meaB binds scpA.

[Genes]
  scpA (PFX98_18660): methylmalonyl-CoA mutase [K01847; EC 5.4.99.2]
  meaB (PFX98_18670): GTPase [K07588; EC 3.6.5.-]

Name of this pathway: Cobalamin transport and metabolism - Paucibacter sediminis
KEGG pathway pais04980
Class: Organismal Systems > Digestive system
